Lipoprotein biosynthesis (diacylglyceryl transfer) in Mastigocoleus testarum BC008

Class: Protein modification. Proteins placed by automatic annotation (unreviewed entries).

Member: phosphatidylglycerol--prolipoprotein diacylglyceryl transferase (EC 2.5.1.145). Genes: lgt (BC008_43475, A0A0V7ZQ66)
  L-cysteinyl-[prolipoprotein] + a 1,2-diacyl-sn-glycero-3-phospho-(1'-sn-glycerol) = an S-1,2-diacyl-sn-glyceryl-L-cysteinyl-[prolipoprotein] + sn-glycerol 1-phosphate + H(+) [RHEA:56712]
